# Tryptophan metabolism - Clostridium scindens
KEGG pathway csci00380
Organism: Clostridium scindens (Prokaryotes > Bacteria > Clostridia > Lachnoclostridium)
The steps and any description are KEGG's general ones. This genome's genes are matched to them by orthology.
Class: Metabolism > Amino acid metabolism

Reactions
  Indole-3-acetaldehyde => Indole-3-acetate. Indole-3-acetaldehyde + NAD+ + H2O <=> Indole-3-acetate + NADH + H+ (R02678, EC 1.2.1.3). Catalysed by aldehyde dehydrogenase (NAD+): betB (HDCHBGLK_02275).
  2-Oxoadipate => Glutaryl-CoA. 2-Oxoadipate + CoA + NAD+ <=> Glutaryl-CoA + CO2 + NADH + H+ (R01933, EC 1.2.1.-). Catalysed by dihydrolipoyl dehydrogenase: pdhD_1 (HDCHBGLK_02184), pdhD_2 (HDCHBGLK_03303).
  5-Hydroxyindoleacetaldehyde => 5-Hydroxyindoleacetate. 5-Hydroxyindoleacetaldehyde + NAD+ + H2O <=> 5-Hydroxyindoleacetate + H+ + NADH (R04903, EC 1.2.1.3). Catalysed by aldehyde dehydrogenase (NAD+): betB.
